Chorismate biosynthesis in Rubellimicrobium thermophilum DSM 16684

Class: Metabolic intermediate biosynthesis. Proteins placed by automatic annotation (unreviewed entries).

Sub-pathway: chorismate from D-erythrose 4-phosphate and phosphoenolpyruvate
Step 2 of 7: 3-dehydroquinate synthase (EC 4.2.3.4). Genes: aroB (ruthe_00986, S9R2Q2)
  7-phospho-2-dehydro-3-deoxy-D-arabino-heptonate = 3-dehydroquinate + phosphate [RHEA:21968]
Step 5 of 7: shikimate kinase (EC 2.7.1.71). Genes: aroK (ruthe_00987, S9R2I4)
  shikimate + ATP = 3-phosphoshikimate + ADP + H(+) [RHEA:13121]
Step 6 of 7: 3-phosphoshikimate 1-carboxyvinyltransferase (EC 2.5.1.19). Genes: aroA (ruthe_00571, S9SBJ9)
  3-phosphoshikimate + phosphoenolpyruvate = 5-O-(1-carboxyvinyl)-3-phosphoshikimate + phosphate [RHEA:21256]
Step 7 of 7: chorismate synthase (EC 4.2.3.5). Genes: aroC (ruthe_03316, S9QRX1)
  5-O-(1-carboxyvinyl)-3-phosphoshikimate = chorismate + phosphate [RHEA:21020]
